MapMan bin: Protein modification > phosphorylation > protein serine/threonine phosphatase superfamily > PPP Fe-Zn-dependent phosphatase families > Shewanella-like phosphatase (SLP)
Species: Triticum aestivum
Database: MapMan bin assignment (PLAZA 5.0)
Identifier: 18.4.25.1.8
Parent bin: Protein modification > phosphorylation > protein serine/threonine phosphatase superfamily > PPP Fe-Zn-dependent phosphatase families

Genes assigned to this bin (6):
- LOC123144128 (shewanella-like protein phosphatase 1)
- LOC123091190 (shewanella-like protein phosphatase 2)
- LOC123136616 (shewanella-like protein phosphatase 1)
- LOC123086784 (shewanella-like protein phosphatase 2)
- LOC123096183 (shewanella-like protein phosphatase 2)
- LOC123132543 (shewanella-like protein phosphatase 1)
